Organism: Spirodela polyrhiza. PlantSEED functional roles with their genes and reactions; genes were assigned by protein similarity to curated Arabidopsis enzymes.

Nitrate reductase [NADH] (EC 1.7.1.1)
  genes: Spipo15G0024300
  NADH + 2 H+ + Nitrate => H2O + NAD + Nitrite
Ferredoxin--nitrite reductase (EC 1.7.7.1)
  genes: Spipo15G0020200
  2 H2O + NH3 + 6 Oxidized-ferredoxins <=> 7 H+ + Nitrite + 6 Reduced-ferredoxins

PlantSEED subsystem: Nitrate reduction.
Class: Other
MetaCyc pathways covered: nitrate reduction II (assimilatory)